One subsystem of Corynebacterium-Pseudopelargi (paromita98/RECONSTRUCTION-OF-GENOME-SCALE-METABOLIC-MODEL), a genome-scale metabolic model of Corynebacterium pseudopelargi: 6 reactions and 2 genes.

reaction | equation | compartment | EC | gene rule | PMID
acetyl-CoA:L-serine O-acetyltransferase | Acetyl-CoA + L-Serine → CoA + O-Acetyl-L-serine | cytosol | 2.3.1.30 | - | -
O3-acetyl-L-serine:hydrogen-sulfide 2-amino-2-carboxyethyltransferase | O-Acetyl-L-serine + H2S → Acetate + L-Cysteine | cytosol | 2.5.1.47 | NZ_CP033898_1_444458_443538 | -
O3-Acetyl-L-serine acetate-lyase (adding hydrogen sulfide) | O-Acetyl-L-serine + H2S2O3 ⇌ H+ + Acetate + S-sulfocysteine | cytosol | 2.5.1.47 | NZ_CP033898_1_444458_443538 | -
cysteine synthase (Selenide) | O-Acetyl-L-serine + Selenide ⇌ H+ + Acetate + L-Selenocysteine | cytosol | 2.5.1.47 | NZ_CP033898_1_444458_443538 | -
O3-Acetyl-L-serine acetate-lyase (adding hydrogen sulfide) | O-Acetyl-L-serine + Selenide → H+ + Acetate + Selenocysteine | cytosol | 2.5.1.47 | NZ_CP033898_1_444458_443538 | -
O3-acetyl-L-serine:thiosulfate 2-amino-2-carboxyethyltransferase (reducing, L-cysteine-forming) | O-Acetyl-L-serine + H2S2O3 + trdrd → H+ + Acetate + L-Cysteine + Sulfite + trdox | cytosol | 2.5.1.49 | NZ_CP033898_1_1880594_1881892 or NZ_CP033898_1_444458_443538 | -

Subsystem: L-cysteine biosynthesis I